TGF-beta signaling pathway - Falco rusticolus (gyrfalcon)
KEGG pathway frs04350
Organism: Falco rusticolus (gyrfalcon) (Eukaryotes > Animals > Birds > Falconiformes)
Projected from a reference pathway through KEGG orthologs, so not all of it need apply to this organism.
Only part of this genome's gene assignments is listed here.
Class: Environmental Information Processing > Signal transduction

Interactions and regulation (reference wiring, genes placed by orthology)
* BMP4/BMP6 activates BMPR1A/BMPR1B.
* BMPR1A/BMPR1B activates SMAD1/SMAD5 by phosphorylation.
* BMPR1A/BMPR1B binds BMPR2/ACVR2A and HJV.
* The complex of Fe3+ + TF activates TFRC.
* Fe3+ binds TF.
* RGMA binds BMPR1A/BMPR1B.
* GREM2/GREM1 inhibits BMP4 group (BMP4, BMP5, BMP6, BMP7, GDF5, GDF6, GDF7, AMH, 119145252 [BMP8]).
* BMP4 group activates BMPR2/119140212 [AMHR2].
* 119145320 [NBL1] inhibits BMP4 group.
* CHRD inhibits BMP4 group.
* BMP4 activates BMPR1A/BMPR1B.
* NOG/119147106 [NOG] inhibits BMP4 group.
* BAMBI inhibits BMPR1A/BMPR1B.
* SMAD1/SMAD5 induces expression of ID2/ID4.
* MAPK1 inhibits SMAD1/SMAD5 and SMAD2/SMAD3/119140781 [SMAD2].
* TMEM53 inhibits SMAD1/SMAD5.
* THBS1 inhibits LTBP1.
* LTBP1 inhibits TGFB2/TGFB3.
* TGFB2/TGFB3 activates TGFBR2/119152072 [TGFBR2].
* TGFBR2/119152072 [TGFBR2] activates RHOA and PPP2CB/PPP2CA.
* PPP2CB/PPP2CA activates RPS6KB1/RPS6KB2 by dephosphorylation.
* RHOA activates ROCK1.
* DCN inhibits TGFB2/TGFB3.
* IFNG indirectly activates SMAD6/119140043 [SMAD6].
* SMAD6/119140043 [SMAD6] inhibits SMAD2/SMAD3/119140781 [SMAD2] and SMAD1/SMAD5.
* BAMBI inhibits TGFBR1.
* TGFBR1 activates SMAD2/SMAD3/119140781 [SMAD2] by phosphorylation.
* ZFYVE16/ZFYVE9 dissociates from SMAD2/SMAD3/119140781 [SMAD2].
* SMAD2/SMAD3/119140781 [SMAD2] activates the complex of TFDP1 + E2F5/E2F4 + RBL1.
* The complex of TFDP1 + E2F5/E2F4 + RBL1 represses expression of MYC.
* The complex of SKP1 + CUL1 + RBX1 inhibits SMAD2/SMAD3/119140781 [SMAD2].
* SKI binds the complex of NCOR1 + SKIL + HDAC1/HDAC2 + SIN3A.
* FMOD inhibits TGFB2/TGFB3.
* LRRC32/NRROS/119157469 [LRRC32] activates TGFB2/TGFB3 by binding.
* FST/119140629 [FST] inhibits INHBA/119140056 [INHBC].
* INHBA/119140056 [INHBC] activates ACVR2A/ACVR2B.
* INHBA/119140056 [INHBC] inhibits TGFB2/TGFB3 and NODAL.
* NODAL activates ACVR2A/ACVR2B.
* LEFTY1 inhibits TGFB2/TGFB3 and NODAL.
* BAMBI inhibits ACVR1B.
* ACVR1B activates SMAD2/SMAD3/119140781 [SMAD2] by phosphorylation.
* ACVR1B/ACVR1C activates SMAD2/SMAD3/119140781 [SMAD2] by phosphorylation.
* SMAD2/SMAD3/119140781 [SMAD2] induces expression of PITX2.

Genes
* SKP1 (119151991): S-phase kinase-associated protein 1 [K03094]
* CUL1 (119147479): cullin 1 [K03347]
* RBX1 (119149464): E3 ubiquitin-protein ligase RBX1 [K03868; EC 2.3.2.32]
* MAPK1 (119142490): mitogen-activated protein kinase 1/3 [K04371; EC 2.7.11.24]
* MYC (119145194): Myc proto-oncogene protein [K04377]
* PPP2CB (119150396): serine/threonine-protein phosphatase 2A catalytic subunit [K04382; EC 3.1.3.16]
* PPP2CA (119152303): serine/threonine-protein phosphatase 2A catalytic subunit [K04382; EC 3.1.3.16]
* TGFBR2 (119146892): TGF-beta receptor type-2 [K04388; EC 2.7.11.30]
* 119152072: TGF-beta receptor type-2 [K04388; EC 2.7.11.30]
* CREBBP (119147436): E1A/CREB-binding protein [K04498; EC 2.3.1.48]
* EP300 (119149380): E1A/CREB-binding protein [K04498; EC 2.3.1.48]
* 119140781: mothers against decapentaplegic homolog 2 [K04500]
* SMAD2 (119141461): mothers against decapentaplegic homolog 2 [K04500]
* RHOA (119146395): Ras homolog gene family, member A [K04513]
* ROCK1 (119143965): Rho-associated protein kinase 1 [K04514; EC 2.7.11.39]
* NCOR1 (119141042): nuclear receptor co-repressor 1 [K04650]
* CHRD (119156760): chordin [K04657]
* 119147106: noggin [K04658]
* NOG (119153664): noggin [K04658]
* DCN (119148887): decorin [K04660]
* 119140629: follistatin [K04661]
* FST (119141609): follistatin [K04661]
* BMP4 (119151676): bone morphogenetic protein 4 [K04662]
* BMP5 (119150253): bone morphogenetic protein 5 [K04663]
* GDF5 (119154753): growth differentiation factor 5 [K04664]
* AMH (119146643): anti-mullerian hormone [K04665]
* NODAL (119140426): nodal [K04666]
* INHBA (119147703): inhibin beta A chain [K04667]
* LEFTY1 (119156336): left-right determination factor [K04668]
* ACVR2A (119151955): activin receptor type-2A [K04670; EC 2.7.11.30]
* BMPR2 (119152139): bone morphogenetic protein receptor type-2 [K04671; EC 2.7.11.30]
* 119140212: anti-mullerian hormone receptor type-2 [K04672; EC 2.7.11.30]
* BMPR1A (119153932): bone morphogenetic protein receptor type-1A [K04673; EC 2.7.11.30]
* TGFBR1 (119144251): TGF-beta receptor type-1 [K04674; EC 2.7.11.30]
* SMAD1 (119152053): mothers against decapentaplegic homolog 1 [K04676]
* 119140043: mothers against decapentaplegic homolog 6 [K04677]
* SMAD6 (119151373): mothers against decapentaplegic homolog 6 [K04677]
* ZFYVE16 (119141832): MAD, mothers against decapentaplegic interacting protein [K04679]
* ZFYVE9 (119155838): MAD, mothers against decapentaplegic interacting protein [K04679]
* RBL1 (119154484): retinoblastoma-like protein 1 [K04681]
* E2F5 (119144842): transcription factor E2F4/5 [K04682]
* E2F4 (119157775): transcription factor E2F4/5 [K04682]
* TFDP1 (119142698): transcription factor Dp-1 [K04683]
* SP1 (119159289): transcription factor Sp1 [K04684]
* PITX2 (119145075): paired-like homeodomain transcription factor 2 [K04686]
* IFNG (119148767): interferon gamma [K04687]
* RPS6KB1 (119140395): ribosomal protein S6 kinase beta [K04688; EC 2.7.11.1]
* RPS6KB2 (119154871): ribosomal protein S6 kinase beta [K04688; EC 2.7.11.1]
* HDAC1 (119144857): histone deacetylase 1/2 [K06067; EC 3.5.1.98]
* HDAC2 (119149993): histone deacetylase 1/2 [K06067; EC 3.5.1.98]
* TFRC (119156637): transferrin receptor [K06503]
* FBN1 (119151341): fibrillin 1 [K06825]
* FMOD (119158651): fibromodulin [K08121]
* BAMBI (119147234): BMP and activin membrane-bound inhibitor [K10162]
* SIN3A (119150730): paired amphipathic helix protein Sin3a [K11644]
* TGFB2 (119156125): transforming growth factor beta-2 [K13376]
* TGFB3 (119151543): transforming growth factor beta-3 [K13377]
* ACVR1B (119159161): activin receptor type-1B [K13567; EC 2.7.11.30]
* ACVR1C (119152858): activin receptor type-1C [K13568; EC 2.7.11.30]
* BMPR1B (119144378): bone morphogenetic protein receptor type-1B [K13578; EC 2.7.11.30]
* ACVR2B (119146863): activin receptor type-2B [K13596; EC 2.7.11.30]
* TF (119156773): transferrin [K14736]
* BMP6 (119144450): bone morphogenetic protein 6 [K16620]
* BMP7 (119154908): bone morphogenetic protein 7 [K16621]
* 119145252: bone morphogenetic protein 8 [K16622]
* SMAD5 (119152306): mothers against decapentaplegic homolog 5 [K16790]
* THBS1 (119151515): thrombospondin 1 [K16857]
* ID2 (119150346): DNA-binding protein inhibitor ID2 [K17693]
* ID4 (119145489): DNA-binding protein inhibitor ID4 [K17695]
* SKIL (119156857): Ski-like protein [K18499]
* 119145320: neuroblastoma suppressor of tumorigenicity 1 [K19558]
* LTBP1 (119156131): latent transforming growth factor beta binding protein 1 [K19559]
* GDF6 (119145639): growth differentiation factor 6 [K20012]
* GDF7 (119150266): growth differentiation factor 7 [K20013]
* 119140056: inhibin beta C chain [K22688]
* RGMA (119151733): repulsive guidance molecule A [K23096]
* HJV (119140109): hemojuvelin [K23100]
* GREM2 (119150091): gremlin [K23318]
* GREM1 (119151546): gremlin [K23318]
* SMAD3 (119150713): mothers against decapentaplegic homolog 3 [K23605]
* LRRC32 (119143608): transforming growth factor beta activator LRRC32 [K26316]
* 119157469: transforming growth factor beta activator LRRC32 [K26316]
* NRROS (119156752): transforming growth factor beta activator LRRC33 [K26317]
* SKI (119145200): Ski oncogene [K26503]
* TMEM53 (119155326): transmembrane protein 53 [K28359]
